Pyrimidine biosynthesis in Microvirgula aerodenitrificans BE2.4

Genome GCF_003051865.1 (Betaproteobacteria); 9 of 10 orthologous groups present.

- PyrB, Asparta (COG0540; Hte carbamoyltransferase, catalytic subunit): DAI18_RS06530 (WP_028498711.1, 308 aa), DAI18_RS11115 (WP_107889446.1, 342 aa)
- PyrC, Dihydroorotase (COG0418; EC 3.5.2.3): DAI18_RS05810 (WP_028498590.1, 346 aa)
  (S)-dihydroorotate + H2O = N-carbamoyl-L-aspartate + H(+)
- AllB, Dihydroorotase (COG0044; EC 3.5.2.3): DAI18_RS11105 (WP_028497758.1, 454 aa)
  (S)-dihydroorotate + H2O = N-carbamoyl-L-aspartate + H(+)
- PyrD, Dihydroorotate dehydrogenase (COG0167; EC 1.3.5.2): DAI18_RS10845 (WP_233495196.1, 298 aa), DAI18_RS17080 (WP_107890015.1, 433 aa)
  (S)-dihydroorotate + a quinone = orotate + a quinol
- PyrE, Orotate phosphoribosyltransferase (COG0461; EC 2.4.2.10): DAI18_RS07375 (WP_028499487.1, 215 aa)
  orotidine 5'-phosphate + diphosphate = orotate + 5-phospho-alpha-D-ribose 1-diphosphate
- PyrF, Orotidine-5'-phosphate decarboxylase (COG0284; EC 4.1.1.23): DAI18_RS10625 (WP_051528591.1, 243 aa)
  orotidine 5'-phosphate + H(+) = UMP + CO2
- Adk, Adenylate kinase (COG0563; EC 2.7.4.3): DAI18_RS12785 (WP_107889608.1, 218 aa)
  AMP + ATP = 2 ADP
- Ndk, Nucleoside diphosphate kinase (COG0105; EC 2.7.4.6): DAI18_RS02370 (WP_028499959.1, 141 aa)
  (1) a ribonucleoside 5'-diphosphate + ATP = a ribonucleoside 5'-triphosphate + ADP. (2) a 2'-deoxyribonucleoside 5'-diphosphate + ATP = a 2'-deoxyribonucleoside 5'-triphosphate + ADP
- PyrG, CTP synthase (UTP-ammonia lyase) (COG0504; EC 6.3.4.2): DAI18_RS03860 (WP_028497996.1, 545 aa)
  UTP + L-glutamine + ATP + H2O = CTP + L-glutamate + ADP + phosphate + 2 H(+)
Not found in this genome: PyrH (COG0528)
